# Tp7g21700 targets

Organism: Thellungiella parvula
Source: PlantRegMap
Method: promoter scan with the factor's binding motif, no further support

Genes with the motif in their promoter (280):
Tp2g10290 Tp1g00360 Tp4g28160 Tp6g03130 Tp2g24160 Tp6g25590 Tp5g32720 Tp3g30670 Tp4g25790 Tp6g38260 Tp7g26420 Tp7g37220 Tp5g34220 Tp6g09620 Tp5g25660 Tp6g24570 Tp2g27780 Tp2g21350 Tp6g25560 Tp5g04090 Tp6g34960 Tp6g11240 Tp1g01410 Tp5g01870 Tp6g35770
Tp6g40190 Tp7g24970 Tp4g13700 Tp1g05360 Tp6g13590 Tp2g00230 Tp3g31380 Tp5g00290 Tp7g15460 Tp3g09700 Tp1g34440 Tp5g07740 Tp5g10450 Tp6g17120 Tp7g01380 Tp6g36910 Tp1g37550 Tp7g14840 Tp6g00390 Tp3g05970 Tp1g36840 Tp7g25430 Tp3g09510 Tp2g00330 Tp1g37160
Tp2g27460 Tp6g37230 Tp2g29930 Tp1g00950 Tp7g23720 Tp4g02550 Tp2g22450 Tp2g01430 Tp4g14550 Tp4g11280 Tp1g01300 Tp1g28140 Tp1g41820 Tp1g02770 Tp3g16050 Tp1g23430 Tp3g17670 Tp1g04130 Tp6g01500 Tp5g34100 Tp7g23570 Tp5g00150 Tp5g35610 Tp1g10490 Tp6g17340
Tp2g25280 Tp3g33700 Tp6g29800 Tp1g02550 Tp7g35280 Tp6g36900 Tp4g06310 Tp3g13710 Tp7g03970 Tp2g21840 Tp1g28360 Tp4g16330 Tp3g09380 Tp1g27520 Tp7g34560 Tp5g01180 Tp6g18130 Tp2g16020 Tp1g05350 Tp3g01140 Tp1g30310 Tp1g18700 Tp1g16060 Tp5g16180 Tp4g12640
Tp1g28350 Tp1g01440 Tp7g11570 Tp3g12060 Tp1g01080 Tp3g01740 Tp3g16320 Tp7g15350 Tp4g29370 Tp1g10480 Tp5g35310 Tp1g14250 Tp7g06870 Tp3g07740 Tp6g10230 Tp6g37940 Tp2g05090 Tp6g16150 Tp5g05680 Tp5g01210 Tp4g30020 Tp7g31900 Tp7g19070 Tp7g19840 Tp6g37160
Tp5g05300 Tp3g21530 Tp5g28970 Tp3g09500 Tp1g27900 Tp1g15400 Tp1g28160 Tp6g14630 Tp5g13050 Tp5g01310 Tp7g10880 Tp2g23660 Tp5g21050 Tp3g30680 Tp6g04440 Tp6g35640 Tp5g24210 Tp5g20320 Tp7g32660 Tp6g02100 Tp7g13140 Tp5g20150 Tp6g05410 Tp5g02810 Tp2g12130
Tp4g01390 Tp1g18220 Tp7g15340 Tp5g34240 Tp2g13200 Tp5g22970 Tp2g11680 Tp2g27360 Tp6g38800 Tp5g00680 Tp5g32260 Tp5g06770 Tp5g04780 Tp2g18710 Tp5g33930 Tp7g09210 Tp5g05310 Tp7g05910 Tp6g32750 Tp5g16230 Tp6g24200 Tp2g28030 Tp5g23560 Tp6g05090 Tp3g00130
Tp6g25300 Tp6g02370 Tp3g31480 Tp4g24410 Tp1g18330 Tp7g19170 Tp1g16290 Tp3g28600 Tp4g19270 Tp3g22950 Tp4g04970 Tp7g05490 Tp5g20210 Tp3g33410 Tp1g26120 Tp4g18490 Tp6g13340 Tp1g08270 Tp4g01850 Tp6g35780 Tp3g13880 Tp6g35990 Tp3g18620 Tp4g12760 Tp5g16720
Tp6g07430 Tp1g41610 Tp6g30030 Tp3g06310 Tp5g02780 Tp5g06010 Tp1g37060 Tp3g23400 Tp1g13630 Tp1g36880 Tp2g25580 Tp1g22950 Tp4g01950 Tp2g22240 Tp3g01660 Tp7g29810 Tp6g25660 Tp2g05690 Tp5g14500 Tp4g18600 Tp7g19030 Tp7g10120 Tp3g17680 Tp6g38580 Tp6g24590
Tp6g31350 Tp6g28120 Tp5g29990 Tp4g22380 Tp3g33710 Tp6g21520 Tp7g05720 Tp4g28940 Tp5g30430 Tp5g02720 Tp6g21550 Tp4g22030 Tp6g27090 Tp4g11290 Tp3g29330 Tp5g14050 Tp4g23300 Tp5g01880 Tp1g27040 Tp7g11890 Tp3g04470 Tp3g00560 Tp2g18530 Tp4g23490 Tp7g17740
Tp7g28690 Tp3g16020 Tp6g33560 Tp1g02270 Tp5g26870 Tp4g25360 Tp1g38210 Tp2g21870 Tp3g28110 Tp5g26120 Tp1g05530 Tp1g27890 Tp1g07060 Tp6g28980 Tp7g04430 Tp1g26320 Tp5g01630 Tp2g10470 Tp4g24590 Tp6g02850 Tp3g19990 Tp3g13310 Tp2g20970 Tp3g22010 Tp7g17250
Tp6g02980 Tp2g16690 Tp6g33680 Tp4g00880 Tp3g08360
